One subsystem of EMBL GEMs Roseomonas gilardii U14 5, a genome-scale metabolic model of Roseomonas gilardii U14 5: 3 reactions and 2 genes.
The model file names no subsystems; reactions are grouped by the subsystem or pathway that their identifiers have in BiGG, VMH, KEGG or MetaCyc, so a group may be only a fragment of its pathway.

1. Ribitol transport in via proton symporter
   H+ [extracellular space] + Ribitol [extracellular space] → H+ [cytosol] + Ribitol [cytosol]

2. Ribitol dehydrogenase, EC 1.1.1.56
   NAD+ + Ribitol ⇌ H+ + NADH + D-Ribulose  (cytosol)
   Genes: WP_075800708.1

3. RBK Dr, EC 2.7.1.16, 2.7.1.47
   ATP + D-Ribulose → ADP + H+ + D-Ribulose 5-phosphate  (cytosol)
   Genes: WP_075800398.1

Genes: WP_075800398.1, WP_075800708.1

Subsystem: Pentose and glucuronate interconversions